One subsystem of AGORA2 Lactobacillus gastricus PS3, a genome-scale metabolic model of Lactobacillus gastricus PS3, version 2.01: 4 reactions and 5 genes.
Reactions are grouped by the subsystem they have in other AGORA2 strains.

1. glutamate racemase, EC 5.1.1.3
   D-Glutamate <=> L-glutamate  (cytoplasm)
   Genes: 1144300.3.1216.peg or 1144300.3.835.peg

2. Glutamine Synthetase, EC 6.3.1.2
   ATP + L-glutamate + Ammonium => ADP + L-glutamine + H+ + phosphate  (cytoplasm)
   Genes: 1144300.3.180_18.peg

3. Glutamate Decarboxylase, EC 4.1.1.15
   L-glutamate + H+ => 4-Aminobutanoate + CO2  (cytoplasm)
   Genes: g.24613.CDS.1080

4. glutamate dehydrogenase (NADP), EC 1.4.1.4
   L-glutamate + H2O + NADP+ <=> 2-Oxoglutarate + H+ + NADPH + Ammonium  (cytoplasm)
   Genes: 1144300.3.1161_8.peg

Subsystem: Glutamate metabolism